Organism: Polynucleobacter brandtiae. Proteins placed by automatic annotation (unreviewed entries).

Sub-pathway: CO(2) and formate from oxalate
Step 1 of 2: formyl-CoA transferase (EC 2.8.3.16). Genes: frc (B0G85_1699, A0A2M8VJB5), frc (B0G85_1697, A0A2M8VJB9)
  formyl-CoA + oxalate = oxalyl-CoA + formate [RHEA:16545]

Pathway: oxalate degradation (metabolic intermediate degradation) in Polynucleobacter brandtiae.
